Pathway: Styrene degradation - Streptomyces xanthophaeus
KEGG pathway sxt00643
Organism: Streptomyces xanthophaeus (Prokaryotes > Bacteria > Actinomycetota > Streptomyces)
Derived from the reference map by orthology, which does not show that the pathway is active here.
Class: Metabolism > Xenobiotics biodegradation and metabolism

[Reactions]
- Homogentisate => 4-Maleylacetoacetate. Homogentisate + Oxygen <=> 4-Maleylacetoacetate (R02519, EC 1.13.11.5). Catalysed by homogentisate 1,2-dioxygenase: hmgA (KPP03845_101945).
- 4-Fumarylacetoacetate => Fumarate + Acetoacetate. Acetoacetate + Fumarate <=> 4-Fumarylacetoacetate + H2O (R01364, EC 3.7.1.2). Catalysed by fumarylacetoacetase: KPP03845_104417.
- Acrylamide => Acrylic acid. Acrylic acid + Ammonia <=> Acrylamide + H2O (R05551, EC 3.5.1.4). Catalysed by amidase: amiA2 (KPP03845_106346).
- 2-Phenylacetamide => Phenylacetic acid. 2-Phenylacetamide + H2O <=> Phenylacetic acid + Ammonia (R02540, EC 3.5.1.4). Catalysed by amidase: amiA2.
- Phenylacetonitrile => Phenylacetic acid. Phenylacetonitrile + 2 H2O <=> Phenylacetic acid + Ammonia (R07855, EC 3.5.5.1). Catalysed by nitrilase: nitA (KPP03845_106488).
